L-proline degradation into L-glutamate in Nitrosomonas cryotolerans ATCC 49181

Class: Amino-acid degradation. Proteins placed by automatic annotation (unreviewed entries).

Sub-pathway: L-glutamate from L-proline
Step 2 of 2: L-glutamate gamma-semialdehyde dehydrogenase (EC 1.2.1.88); proline dehydrogenase (EC 1.5.5.2). Genes: SAMN02743940_2684 (A0A1N6JKY5)
  L-glutamate 5-semialdehyde + NAD(+) + H2O = L-glutamate + NADH + 2 H(+) [RHEA:30235]
  L-proline + a quinone = (S)-1-pyrroline-5-carboxylate + a quinol + H(+) [RHEA:23784]
